Amino sugar and nucleotide sugar metabolism - Neisseria mucosa FDAARGOS_260
KEGG pathway nsi00520
Organism: Neisseria mucosa FDAARGOS_260 (Prokaryotes > Bacteria > Betaproteobacteria > Neisseria)
Derived from the reference map by orthology, which does not show that the pathway is active here.
Class: Metabolism > Glycan biosynthesis and metabolism

UDP-MurNAc biosynthesis, Fru-6P => UDP-MurNAc (module M00995, complete in this genome):
Step 1: D-Fructose 6-phosphate => D-Glucosamine 6-phosphate. L-Glutamine + D-Fructose 6-phosphate <=> L-Glutamate + D-Glucosamine 6-phosphate (R00768, EC 2.6.1.16). Catalysed by glutamine---fructose-6-phosphate transaminase (isomerizing): glmS (A6J88_00355).
Step 2: D-Glucosamine 6-phosphate <=> alpha-D-Glucosamine 1-phosphate. alpha-D-Glucosamine 1-phosphate <=> D-Glucosamine 6-phosphate (R02060, EC 5.4.2.10). Catalysed by phosphoglucosamine mutase: A6J88_06320.
Step 3: alpha-D-Glucosamine 1-phosphate => N-Acetyl-alpha-D-glucosamine 1-phosphate. Acetyl-CoA + alpha-D-Glucosamine 1-phosphate <=> CoA + N-Acetyl-alpha-D-glucosamine 1-phosphate (R05332, EC 2.3.1.157). Catalysed by bifunctional UDP-N-acetylglucosamine pyrophosphorylase / glucosamine-1-phosphate N-acetyltransferase: glmU (A6J88_03390).
Step 4: N-Acetyl-alpha-D-glucosamine 1-phosphate => UDP-N-acetyl-alpha-D-glucosamine. UTP + N-Acetyl-alpha-D-glucosamine 1-phosphate <=> Diphosphate + UDP-N-acetyl-alpha-D-glucosamine (R00416, EC 2.7.7.23). Catalysed by bifunctional UDP-N-acetylglucosamine pyrophosphorylase / glucosamine-1-phosphate N-acetyltransferase: glmU.
Step 5: UDP-N-acetyl-alpha-D-glucosamine => UDP-N-acetyl-3-(1-carboxyvinyl)-D-glucosamine. Phosphoenolpyruvate + UDP-N-acetyl-alpha-D-glucosamine <=> UDP-N-acetyl-3-(1-carboxyvinyl)-D-glucosamine + Orthophosphate (R00660, EC 2.5.1.7). Catalysed by UDP-N-acetylglucosamine 1-carboxyvinyltransferase: murA (A6J88_03500).
Step 6: UDP-N-acetyl-3-(1-carboxyvinyl)-D-glucosamine => UDP-N-acetylmuramate. UDP-N-acetylmuramate + NAD+ <=> UDP-N-acetyl-3-(1-carboxyvinyl)-D-glucosamine + NADH + H+ (R03191, EC 1.3.1.98). Catalysed by UDP-N-acetylmuramate dehydrogenase: A6J88_12650. Alternatively: UDP-N-acetylmuramate + NADP+ <=> UDP-N-acetyl-3-(1-carboxyvinyl)-D-glucosamine + NADPH + H+ (R03192, EC 1.3.1.98). Catalysed by UDP-N-acetylmuramate dehydrogenase: A6J88_12650.

UDP-MurNAc biosynthesis, anhMurNAc => UDP-MurNAc (module M00996, complete in this genome):
Step 1: 1,6-Anhydro-N-acetyl-beta-muramate => N-Acetylmuramic acid 6-phosphate. ATP + 1,6-Anhydro-N-acetyl-beta-muramate + H2O <=> ADP + N-Acetylmuramic acid 6-phosphate (R12755, EC 2.7.1.170). Catalysed by anhydro-N-acetylmuramic acid kinase: A6J88_06015.
Step 2: N-Acetylmuramic acid 6-phosphate => N-Acetylmuramate. N-Acetylmuramic acid 6-phosphate + H2O <=> N-Acetylmuramate + Orthophosphate (R11785, EC 3.1.3.105). Catalysed by N-acetyl-D-muramate 6-phosphate phosphatase: A6J88_00775.
Step 3: N-Acetylmuramate => N-Acetylmuramic acid alpha-1-phosphate. N-Acetylmuramate + ATP <=> N-Acetylmuramic acid alpha-1-phosphate + ADP (R11024, EC 2.7.1.221). Catalysed by N-acetylmuramate 1-kinase: A6J88_04345.
Step 4: N-Acetylmuramic acid alpha-1-phosphate => UDP-N-acetylmuramate. N-Acetylmuramic acid alpha-1-phosphate + UTP <=> UDP-N-acetylmuramate + Diphosphate (R11025, EC 2.7.7.99). Catalysed by N-acetyl-alpha-D-muramate 1-phosphate uridylyltransferase: A6J88_13290.

UDP-Glc biosynthesis, Glc => UDP-Glc (module M00549, complete in this genome):
Step 1: alpha-D-Glucose => alpha-D-Glucose 6-phosphate. ATP + alpha-D-Glucose <=> ADP + alpha-D-Glucose 6-phosphate (R01786, EC 2.7.1.2). Catalysed by glucokinase: A6J88_00070.
Step 2: alpha-D-Glucose 6-phosphate <=> D-Glucose 1-phosphate. D-Glucose 1-phosphate <=> alpha-D-Glucose 6-phosphate (R00959, EC 5.4.2.2). Catalysed by phosphomannomutase / phosphoglucomutase: A6J88_11915.
Step 3: D-Glucose 1-phosphate <=> UDP-glucose. UTP + D-Glucose 1-phosphate <=> Diphosphate + UDP-glucose (R00289, EC 2.7.7.9). Catalysed by UTP--glucose-1-phosphate uridylyltransferase: galU (A6J88_12985).

Further reactions:
  D-Mannose 6-phosphate <=> D-Mannose 1-phosphate (R01818, EC 5.4.2.8). Catalysed by phosphomannomutase / phosphoglucomutase: A6J88_11915.
  N-Acetyl-D-glucosamine => N-Acetyl-alpha-D-glucosamine 1-phosphate. N-Acetyl-D-glucosamine + ATP <=> N-Acetyl-alpha-D-glucosamine 1-phosphate + ADP (R08968, EC 2.7.1.162, 2.7.1.-). Catalysed by N-acetylmuramate 1-kinase: A6J88_04345.
  Chitobiose => N-Acetyl-D-glucosamine. Chitobiose + H2O <=> 2 N-Acetyl-D-glucosamine (R00022, EC 3.2.1.52). Catalysed by beta-N-acetylhexosaminidase: A6J88_00515.
  alpha-D-Glucose 6-phosphate <=> beta-D-Fructose 6-phosphate (R02740, EC 5.3.1.9). Catalysed by glucose-6-phosphate isomerase: A6J88_00080, A6J88_01465.
  alpha-D-Glucose 6-phosphate <=> D-Fructose 6-phosphate (R13199, EC 5.3.1.9). Catalysed by glucose-6-phosphate isomerase: A6J88_00080, A6J88_01465.
  D-Mannose => D-Mannose 6-phosphate. Protein N(pi)-phospho-L-histidine + D-Mannose <=> Protein histidine + D-Mannose 6-phosphate (R02630, EC 2.7.1.191). Catalysed by mannose PTS system EIIA component: A6J88_00345.
  D-Fructose => D-Fructose 6-phosphate. ATP + D-Fructose <=> ADP + D-Fructose 6-phosphate (R00760, EC 2.7.1.4). Catalysed by fructokinase: A6J88_12925.

Other genes on the map:
  A6J88_04790: nucleotide sugar dehydrogenase [K13015; EC 1.1.1.136]
  A6J88_04690: gfo/Idh/MocA family oxidoreductase [K13020; EC 1.1.1.335]
  A6J88_09775: CDP-6-deoxy-delta-3,4-glucoseen reductase [K00523; EC 1.17.1.1]

Modules complete in this genome:
  UDP-Glc biosynthesis, Glc => UDP-Glc (M00549)
  UDP-GlcNAc biosynthesis, prokaryotes, Fru-6P => UDP-GlcNAc (M00909)
  UDP-MurNAc biosynthesis, Fru-6P => UDP-MurNAc (M00995)
  UDP-MurNAc biosynthesis, anhMurNAc => UDP-MurNAc (M00996)
